Organism: Rattus norvegicus
EC: 1.13.11.34

Reactions catalysed
5-HPETE + Oxygen => Leukotriene A4 + Water
Arachidonic acid + Oxygen => 5-HPETE + Water

Function
Catalyzes the first step in leukotriene biosynthesis, and thereby plays a role in inflammatory processes.

Enzyme or complex: Arachidonate 5-lipoxygenase (Alox5, UniProt P12527)